Pathway: Starch and sucrose metabolism - Sinorhizobium mexicanum
KEGG pathway emx00500
Organism: Sinorhizobium mexicanum (Prokaryotes > Bacteria > Alphaproteobacteria > Sinorhizobium)
The steps and any description are KEGG's general ones. This genome's genes are matched to them by orthology.
Class: Metabolism > Carbohydrate metabolism

Trehalose biosynthesis, D-glucose-1P => trehalose (module M00565, complete in this genome)
1) D-Glucose 1-phosphate => ADP-glucose. ATP + D-Glucose 1-phosphate <=> Diphosphate + ADP-glucose (R00948, EC 2.7.7.27). Catalysed by glucose-1-phosphate adenylyltransferase: glgC (FKV68_18000).
2) ADP-glucose => Amylose. ADP-glucose + Amylose <=> ADP + Amylose (R02421, EC 2.4.1.21). Catalysed by starch synthase: glgA (FKV68_18005), glgA (FKV68_26610).
3) Amylose <=> Starch (R02110, EC 2.4.1.18). Catalysed by 1,4-alpha-glucan branching enzyme: glgB (FKV68_17995), glgB (FKV68_32250).
4) Starch => Maltodextrin. Starch + n H2O <=> (n+1) Maltodextrin (R11261, EC 3.2.1.68). Catalysed by isoamylase: glgX (FKV68_27225).
5) Maltodextrin <=> 1-alpha-D-[(1->4)-alpha-D-Glucosyl](n-1)-alpha-D-glucopyranoside (R01824, EC 5.4.99.15). Catalysed by (1->4)-alpha-D-glucan 1-alpha-D-glucosylmutase: FKV68_31370.
6) 1-alpha-D-[(1->4)-alpha-D-Glucosyl](n-1)-alpha-D-glucopyranoside => alpha,alpha-Trehalose. 1-alpha-D-[(1->4)-alpha-D-Glucosyl](n-1)-alpha-D-glucopyranoside + H2O <=> alpha,alpha-Trehalose + Maltodextrin (R11256, EC 3.2.1.141). Catalysed by maltooligosyltrehalose trehalohydrolase: treZ (FKV68_27220).

Glycogen degradation, glycogen => glucose-6P (module M00855, partly present)
1) Starch => D-Glucose 1-phosphate. Starch + Orthophosphate <=> Amylose + D-Glucose 1-phosphate (R02111, EC 2.4.1.1). Catalysed by glycogen phosphorylase: FKV68_17990; glycogen debranching enzyme: glgX (FKV68_18015).
2) D-Glucose 1-phosphate <=> D-Glucose 6-phosphate (R08639, EC 5.4.2.2). Catalysed by phosphoglucomutase: FKV68_18010.

Further reactions
  D-Glucose 1-phosphate => UDP-glucose. UTP + D-Glucose 1-phosphate <=> Diphosphate + UDP-glucose (R00289, EC 2.7.7.9). Catalysed by UTP--glucose-1-phosphate uridylyltransferase: galU (FKV68_17830), FKV68_29925.
  D-Glucose 1-phosphate => CDP-glucose. CTP + D-Glucose 1-phosphate <=> Diphosphate + CDP-glucose (R00956, EC 2.7.7.33). Catalysed by glucose-1-phosphate cytidylyltransferase: rfbF (FKV68_32440), rfbF (FKV68_15795).
  D-Glucose => D-Glucose 6-phosphate. ATP + D-Glucose <=> ADP + D-Glucose 6-phosphate (R00299, EC 2.7.1.2). Catalysed by glucokinase: FKV68_01045.
  D-Glucose 6-phosphate <=> D-Fructose 6-phosphate (R00771, EC 5.3.1.9). Catalysed by glucose-6-phosphate isomerase: FKV68_02850.
  alpha,alpha'-Trehalose 6-phosphate => alpha,alpha-Trehalose. alpha,alpha'-Trehalose 6-phosphate + H2O <=> alpha,alpha-Trehalose + Orthophosphate (R02778, EC 3.1.3.12). Catalysed by trehalose 6-phosphate phosphatase: otsB (FKV68_27900).
  alpha,alpha-Trehalose => alpha,alpha'-Trehalose 6-phosphate. alpha,alpha-Trehalose + Protein N(pi)-phospho-L-histidine <=> alpha,alpha'-Trehalose 6-phosphate + Protein histidine (R02780, EC 2.7.1.201). Catalysed by sugar PTS system EIIA component: FKV68_23350.
  alpha-Maltose 1-phosphate => Amylose. alpha-Maltose 1-phosphate + Amylose(n) <=> Orthophosphate + Amylose(n+2) (R09994, EC 2.4.99.16). Catalysed by starch synthase (maltosyl-transferring): FKV68_32260.
  Cellobiose => D-Glucose. Cellobiose + H2O <=> 2 D-Glucose (R00306, EC 3.2.1.21). Catalysed by beta-glucosidase: FKV68_18260.
  Cellodextrin => Cellobiose + D-Glucose. Cellodextrin + (n-2) H2O <=> (n-2) D-Glucose + Cellobiose (R02887, EC 3.2.1.21). Catalysed by beta-glucosidase: FKV68_18260.
  Starch <=> Dextrin + Maltose (R02112, EC 3.2.1.1). Catalysed by maltose alpha-D-glucosyltransferase / alpha-amylase: treS (FKV68_32255).
  Maltose => D-Glucose. Maltose + H2O <=> 2 D-Glucose (R00028, EC 3.2.1.20). Catalysed by alpha-glucosidase: FKV68_03850, FKV68_15425.
  Maltose <=> alpha,alpha-Trehalose (R01557, EC 5.4.99.16). Catalysed by maltose alpha-D-glucosyltransferase / alpha-amylase: treS.
  Maltose => Maltose 6'-phosphate. Protein N(pi)-phospho-L-histidine + Maltose <=> Protein histidine + Maltose 6'-phosphate (R04111, EC 2.7.1.208). Catalysed by sugar PTS system EIIA component: FKV68_23350.
  Maltodextrin => Maltose. Maltodextrin + H2O <=> Maltose (R11262, EC 3.2.1.1). Catalysed by maltose alpha-D-glucosyltransferase / alpha-amylase: treS.
  Sucrose => D-Glucose + D-Fructose. Sucrose + H2O <=> D-Fructose + D-Glucose (R00801, EC 3.2.1.20, 3.2.1.26). Catalysed by alpha-glucosidase: FKV68_03850, FKV68_15425; beta-fructofuranosidase: FKV68_23055.
  D-Fructose => D-Fructose 6-phosphate. ATP + D-Fructose <=> ADP + D-Fructose 6-phosphate (R00760, EC 2.7.1.4). Catalysed by fructokinase: FKV68_18920, FKV68_02845.
  Sucrose 6-phosphate => D-Fructose + D-Glucose 6-phosphate. Sucrose 6-phosphate + H2O <=> D-Fructose + D-Glucose 6-phosphate (R03921, EC 3.2.1.26). Catalysed by beta-fructofuranosidase: FKV68_23055.
  beta-D-Glucoside => D-Glucose. beta-D-Glucoside + H2O <=> D-Glucose + ROH (R03527, EC 3.2.1.21). Catalysed by beta-glucosidase: FKV68_18260.

Modules complete in this genome
  Trehalose biosynthesis, D-glucose-1P => trehalose (M00565)
  Glycogen biosynthesis, glucose-1P => glycogen/starch (M00854)
